A KEGG organism pathway
Organism: Shouchella hunanensis (Prokaryotes > Bacteria > Bacilli > Shouchella)
Projected from a reference pathway through KEGG orthologs, so not all of it need apply to this organism.

Reactions:
* Benzoyl phosphate => Benzoate. Benzoyl phosphate + H2O <=> Benzoate + Orthophosphate (R01421, EC 3.6.1.7). Catalysed by acylphosphatase: PQ477_19480.
* Phenol => 4-Hydroxybenzoate. 4-Hydroxybenzoate <=> Phenol + CO2 (R01238, EC 4.1.1.61). Catalysed by flavin prenyltransferase: PQ477_02660.
* Crotonoyl-CoA => (S)-3-Hydroxybutanoyl-CoA. (S)-3-Hydroxybutanoyl-CoA <=> Crotonoyl-CoA + H2O (R03026, EC 4.2.1.17). Catalysed by enoyl-CoA hydratase: PQ477_12565.
* Benzamide => Benzoate. Benzamide + H2O <=> Benzoate + Ammonia (R05590, EC 3.5.1.4). Catalysed by amidase: PQ477_00965, PQ477_11885.

This pathway is Aminobenzoate degradation - Shouchella hunanensis.
KEGG pathway shua00627
Class: Metabolism > Xenobiotics biodegradation and metabolism
